DNA Replication Pre-Initiation

Organism: Danio rerio
Source: Reactome R-DRE-69002

Inferred computationally, by protein orthology, from the curated human pathway; names of forms and residue numbers follow that pathway's proteins.

Part of: DNA Replication
Contains the pathways:
- Assembly of the pre-replicative complex (followed by: Activation of the pre-replicative complex)
- Activation of the pre-replicative complex

Genes (sub-pathways included) (105): A0A0N4SUD2, A8E7N8, B8JIP2, E7FE07, R4GE15, adrm1, anapc1, anapc10, anapc11, anapc15, anapc2, anapc7, cdc16, cdc23, cdc26, cdc27, cdc45, cdc6, cdc7, cdk2, cdt1, dbf4, fzr1a, gmnn, h2af1al, h2ax, h2ax1, h2az2a, h2az2b, hist1h2a10, hist1h2a3, hist1h2a4, hist1h2a6, hist2h2l, hist2h3ca1, kpna6, kpnb1, mcm10, mcm2, mcm3, mcm4, mcm5, mcm6, mcm7, mcm8, orc1, orc2, orc3, orc4, orc5, orc6, pola1, pola2, pole, pole2, pole3, pole4, prim1, psma1, psma2a, psma2b, psma3, psma4, psma5, psma6a, psmb1, psmb13a, psmb2, psmb3, psmb5, psmb6, psmc1a, psmc2, psmc3, psmc4, psmc5, psmc6, psmd1, psmd11b, psmd12, psmd13, psmd14, psmd3, psmd6, psmd7, psmd8, rpa1, rpa2, rpa3, rps27a, si:ch1073-153i20.5, si:ch1073-159d7.11, si:ch1073-159d7.2, si:ch211-113a14.25, si:dkey-23a13.22, si:dkey-261m9.19, si:dkey-261m9.6, uba52, ubc, ube2d1b, ube2e2, ube2s, zgc:173585, zgc:173587, zgc:194989